L-valine biosynthesis in Granulicella arctica

Class: Amino-acid biosynthesis. Proteins placed by automatic annotation (unreviewed entries).

Sub-pathway: L-valine from pyruvate
Step 1 of 4: acetolactate synthase (EC 2.2.1.6). Genes: HDF17_003545 (A0A7Y9PK55), HDF17_003548 (A0A7Y9PLH6)
  2 pyruvate + H(+) = (2S)-2-acetolactate + CO2 [RHEA:25249]
Step 2 of 4: ketol-acid reductoisomerase (NADP(+)) (EC 1.1.1.86); ketol-acid reductoisomerase [NAD(P)(+)] (EC 1.1.1.383). Genes: ilvC (HDF17_003549, A0A7Y9PJU6)
  (2R)-2,3-dihydroxy-3-methylbutanoate + NADP(+) = (2S)-2-acetolactate + NADPH + H(+) [RHEA:22068]
  (2R,3R)-2,3-dihydroxy-3-methylpentanoate + NADP(+) = (S)-2-ethyl-2-hydroxy-3-oxobutanoate + NADPH + H(+) [RHEA:13493]
Step 3 of 4: dihydroxy-acid dehydratase (EC 4.2.1.9). Genes: ilvD (HDF17_003544, A0A7Y9PK39)
  (2R)-2,3-dihydroxy-3-methylbutanoate = 3-methyl-2-oxobutanoate + H2O [RHEA:24809]
  (2R,3R)-2,3-dihydroxy-3-methylpentanoate = (S)-3-methyl-2-oxopentanoate + H2O [RHEA:27694]
Step 4 of 4: branched-chain-amino-acid transaminase (EC 2.6.1.42). Genes: ilvE (HDF17_000203, A0A7Y9PEW5)
  L-leucine + 2-oxoglutarate = 4-methyl-2-oxopentanoate + L-glutamate [RHEA:18321]
  L-isoleucine + 2-oxoglutarate = (S)-3-methyl-2-oxopentanoate + L-glutamate [RHEA:24801]
  L-valine + 2-oxoglutarate = 3-methyl-2-oxobutanoate + L-glutamate [RHEA:24813]
